A KEGG organism pathway
Organism: Microvirga sp. 17 mud 1-3 (Prokaryotes > Bacteria > Alphaproteobacteria > Microvirga)
Projected from a reference pathway through KEGG orthologs, so not all of it need apply to this organism.

[Genes]
C4E04_17205: 5-formyltetrahydrofolate cyclo-ligase [K01934; EC 6.3.3.2]
C4E04_05670: diacylglycerol kinase [K00287; EC 1.5.1.3]
glyA (C4E04_09635): serine hydroxymethyltransferase [K00600; EC 2.1.2.1]
C4E04_05655: thymidylate synthase [K00560; EC 2.1.1.45]
C4E04_06470: methionine synthase [K00548; EC 2.1.1.13]

Name of this pathway: Folate transport and metabolism - Microvirga sp. 17 mud 1-3
KEGG pathway miv04981
Class: Organismal Systems > Digestive system
